MapMan bin: Cell wall organisation > pectin > rhamnogalacturonan I > biosynthesis
Species: Zea mays
Database: MapMan bin assignment (PLAZA 5.0)
Identifier: 21.3.2.1
Parent bin: Cell wall organisation > pectin > rhamnogalacturonan I
Child terms with annotated genes: Cell wall organisation > pectin > rhamnogalacturonan I > biosynthesis > rhamnosyltransferase (7); Cell wall organisation > pectin > rhamnogalacturonan I > biosynthesis > 1,5-alpha-arabinosyltransferase (1); Cell wall organisation > pectin > rhamnogalacturonan I > biosynthesis > beta-1,4-galactosyltransferase (3)

Cell wall organisation > pectin > rhamnogalacturonan I > biosynthesis > rhamnosyltransferase (7):
LOC103634857, LOC103634607, LOC100304383, LOC103649706, LOC103639891, LOC100384451, LOC103627678

Cell wall organisation > pectin > rhamnogalacturonan I > biosynthesis > 1,5-alpha-arabinosyltransferase (1):
- LOC100192046 (exostosin-like protein)

Cell wall organisation > pectin > rhamnogalacturonan I > biosynthesis > beta-1,4-galactosyltransferase (3):
- LOC100191500 (Galactan beta-14-galactosyltransferase GALS1)
- LOC100275601 (uncharacterized LOC100275601)
- LOC100278639 (uncharacterized LOC100278639)
